Organism: Solanum tuberosum
Source: MapMan bin assignment (Mercator4 v7, UniTato)

Genes assigned to this bin (1):
- Soltu.DM.06G032630

MapMan bin: Cell division > meiotic recombination > meiotic double strand break initiation > accessory protein *(DFO)
Identifier: 12.3.2.5
Parent bin: Cell division > meiotic recombination > meiotic double strand break initiation
